MapMan bin: Vesicle trafficking > post-Golgi trafficking > vesicle tethering > Golgin-mediated tethering > golgin (CASP)
Species: Micromonas commoda
Database: MapMan bin assignment (PLAZA 5.0)
Identifier: 22.3.4.10.2
Parent bin: Vesicle trafficking > post-Golgi trafficking > vesicle tethering > Golgin-mediated tethering

Genes assigned to this bin (1):
- MCO10G228
